Coenzyme metabolism > coenzyme A biosynthesis > pantothenate biosynthesis > pantoate:beta-alanine ligase (PanC)
Arabidopsis thaliana, MapMan bin assignment (MapMan store resource 532)

Identifier: 7.4.1.2
Parent bin: Coenzyme metabolism > coenzyme A biosynthesis > pantothenate biosynthesis

Genes assigned to this bin (1):
- PANC (pantoate-beta-alanine ligase)
